AMP biosynthesis via salvage pathway in Desulfurella multipotens

Class: Purine metabolism. Proteins placed by automatic annotation (unreviewed entries).

Sub-pathway: AMP from ADP
Step 1 of 1: adenylate kinase (EC 2.7.4.3). Genes: adk (SAMN05660835_00604, A0A1G6KK89)
  AMP + ATP = 2 ADP [RHEA:12973]
